# Coenzyme metabolism > NAD/NADP biosynthesis > NAD synthase

Organism: Oryza sativa Japonica Group
Source: MapMan bin assignment (MapMan store resource 541)

Genes assigned to this bin (1):
- LOC4342490 (glutamine-dependent NAD(+) synthetase)

Identifier: 7.9.4
Parent bin: Coenzyme metabolism > NAD/NADP biosynthesis
